3-deoxy-D-manno-octulosonate biosynthesis in Tepidicella xavieri

Class: Carbohydrate biosynthesis. Proteins placed by automatic annotation (unreviewed entries).

Sub-pathway: 3-deoxy-D-manno-octulosonate from D-ribulose 5-phosphate
Step 2 of 3: 3-deoxy-8-phosphooctulonate synthase (EC 2.5.1.55). Genes: kdsA (DFR43_102169, A0A4R6UFT0)
  D-arabinose 5-phosphate + phosphoenolpyruvate + H2O = 3-deoxy-alpha-D-manno-2-octulosonate-8-phosphate + phosphate [RHEA:14053]
